L-arginine biosynthesis II (acetyl cycle)

Organism: Tarenaya hassleriana
Source: SpiderflowerCyc enzyme list, placed on PMN pathways by enzyme name (computationally predicted pathway/genome database)

Identifier: ARGSYNBSUB-PWY
Pathway class: L-arginine Biosynthesis
Linked pathways: L-glutamate -> L-glutamate Biosynthesis
Evidence in the reference record: computational

Summary (from the reference record of this pathway):
In bacteria, fungi and plants, arginine is synthesized from ornithine. Ornithine can be formed either from the liner pathway (arginine biosynthesis I (via L-ornithine)), or from the cyclic pathway (depicted here). In the linear pathway, acetylornithine deacetylase (NAOD) is required for releasing ornithine from acetylornithine. NAOD activity has not been reported in plants. In the cyclic pathway, acetylornithine:N-acetylglutamate actyltransferase is required for releasing ornithine from acetylornithine. Arabidopsis homologs have been identified for catalyzing each of the steps in arginine biosynthesis. Yet, none has been demonstrated with enzyme activity experimentally.

Reaction steps:
1. acetyl-CoA + L-glutamate => N-acetyl-L-glutamate + coenzyme A + H+ (EC 2.3.1.1; N-ACETYLTRANSFER-RXN)
   enzyme: N-acetylglutamate synthase, encoded by LOC104815237, LOC104819257, LOC104821228, LOC104804210
2. N-acetyl-L-glutamate + ATP => N-acetylglutamyl-phosphate + ADP (EC 2.7.2.8; ACETYLGLUTKIN-RXN)
   enzyme: acetylglutamate kinase, encoded by LOC104802261
   follows step 5
3. H+ + N-acetylglutamyl-phosphate + NADPH => N-acetyl-L-glutamate 5-semialdehyde + NADP+ + phosphate (EC 1.2.1.38; N-ACETYLGLUTPREDUCT-RXN)
   enzyme: N-acetylglutamylphosphate reductase, encoded by LOC104814570
4. L-glutamate + N-acetyl-L-glutamate 5-semialdehyde <=> N-acetyl-L-ornithine + 2-oxoglutarate (EC 2.6.1.11; ACETYLORNTRANSAM-RXN)
   enzyme: N-acetylornithine aminotransferase, encoded by LOC104812451, LOC104813578
5. L-glutamate + N-acetyl-L-ornithine => N-acetyl-L-glutamate + L-ornithine (EC 2.3.1.35; GLUTAMATE-N-ACETYLTRANSFERASE-RXN)
   enzyme: acetylornithine acetyltransferase, encoded by LOC104815237
6. 2 ATP + L-glutamine + hydrogen carbonate + H2O => L-glutamate + carbamoyl phosphate + 2 ADP + phosphate + 2 H+ (EC 6.3.5.5; CARBPSYN-RXN)
   enzyme: carbamoyl phosphate synthetase, encoded by LOC104820363, LOC104800615, LOC104826356
7. L-ornithine + carbamoyl phosphate <=> H+ + L-citrulline + phosphate (EC 2.1.3.3; ORNCARBAMTRANSFER-RXN)
   enzyme: ornithine carbamoyltransferase, encoded by LOC104811378
   follows step 5
8. L-aspartate + L-citrulline + ATP => H+ + L-arginino-succinate + diphosphate + AMP (EC 6.3.4.5; ARGSUCCINSYN-RXN)
   enzyme: argininosuccinate synthase, encoded by LOC104811595, LOC104825013
9. L-arginino-succinate => L-arginine + fumarate (EC 4.3.2.1; ARGSUCCINLYA-RXN)
   enzyme: argininosuccinate lyase, encoded by LOC104799791, LOC104806871

Genes (16): LOC104815237, LOC104819257, LOC104821228, LOC104804210, LOC104802261, LOC104814570, LOC104812451, LOC104813578, LOC104820363, LOC104800615, LOC104826356, LOC104811378, LOC104811595, LOC104825013, LOC104799791, LOC104806871
